A KEGG organism pathway
Organism: Wallemia ichthyophaga (Eukaryotes > Fungi > Basidiomycetes > Wallemiomycetes)
Derived from the reference map by orthology, which does not show that the pathway is active here.

[Reaction sequence 1]
Step 1: D-Mannose => D-Mannose 6-phosphate. ATP + D-Mannose <=> ADP + D-Mannose 6-phosphate (R01326, EC 2.7.1.1). Catalysed by hexokinase: J056_001033, J056_000046.
Step 2: D-Mannose 6-phosphate <=> D-Mannose 1-phosphate (R01818, EC 5.4.2.8). Catalysed by phosphomannomutase: J056_003657.
Step 3: D-Mannose 1-phosphate => GDP-mannose. GTP + D-Mannose 1-phosphate <=> Diphosphate + GDP-mannose (R00885, EC 2.7.7.13). Catalysed by mannose-1-phosphate guanylyltransferase: J056_002814, J056_001935.

[Further reactions]
* D-Fructose 6-phosphate <=> D-Mannose 6-phosphate. D-Mannose 6-phosphate <=> D-Fructose 6-phosphate (R00772, EC 5.3.1.8). Catalysed by mannose-6-phosphate isomerase: J056_002732.
* GDP-mannose => GDP-4-dehydro-6-deoxy-D-mannose. GDP-mannose <=> GDP-4-dehydro-6-deoxy-D-mannose + H2O (R00888, EC 4.2.1.47). Catalysed by GDPmannose 4,6-dehydratase: J056_002952.
* D-Fructose => D-Fructose 6-phosphate. ATP + D-Fructose <=> ADP + D-Fructose 6-phosphate (R00760, EC 2.7.1.1). Catalysed by hexokinase: J056_001033, J056_000046.
* D-Fructose 6-phosphate => D-Fructose 1,6-bisphosphate. ATP + D-Fructose 6-phosphate <=> ADP + D-Fructose 1,6-bisphosphate (R00756, EC 2.7.1.11). Catalysed by 6-phosphofructokinase 1: J056_001700.
* D-Fructose 1,6-bisphosphate => D-Fructose 6-phosphate. D-Fructose 1,6-bisphosphate + H2O <=> D-Fructose 6-phosphate + Orthophosphate (R00762, EC 3.1.3.11). Catalysed by fructose-1,6-bisphosphatase I: J056_003292.
* D-Fructose 1,6-bisphosphate <=> D-Glyceraldehyde 3-phosphate. D-Fructose 1,6-bisphosphate <=> Glycerone phosphate + D-Glyceraldehyde 3-phosphate (R01068, EC 4.1.2.13). Catalysed by fructose-bisphosphate aldolase, class I: J056_002384; fructose-bisphosphate aldolase, class II: J056_001841.
* D-Glyceraldehyde 3-phosphate <=> Glycerone phosphate (R01015, EC 5.3.1.1). Catalysed by triosephosphate isomerase (TIM): J056_001904.
* beta-D-Fructose 2,6-bisphosphate => D-Fructose 6-phosphate. beta-D-Fructose 2,6-bisphosphate + H2O <=> D-Fructose 6-phosphate + Orthophosphate (R00763, EC 3.1.3.46). Catalysed by 6-phosphofructo-2-kinase / fructose-2,6-biphosphatase 2: J056_004073; 6-phosphofructo-2-kinase / fructose-2,6-biphosphatase 4: J056_004733.
* D-Fructose 1-phosphate <=> Glycerone phosphate + D-Glyceraldehyde (R02568, EC 4.1.2.13). Catalysed by fructose-bisphosphate aldolase, class I: J056_002384; fructose-bisphosphate aldolase, class II: J056_001841.
* D-Glyceraldehyde => D-Glyceraldehyde 3-phosphate. ATP + D-Glyceraldehyde <=> ADP + D-Glyceraldehyde 3-phosphate (R01059, EC 2.7.1.28). Catalysed by triose/dihydroxyacetone kinase / FAD-AMP lyase (cyclizing): J056_004718.
* D-Sorbitol <=> D-Fructose. D-Sorbitol + NAD+ <=> D-Fructose + NADH + H+ (R00875, EC 1.1.1.14). Catalysed by L-iditol 2-dehydrogenase: J056_000766.
* L-Sorbose => D-Sorbitol. D-Sorbitol + NADP+ <=> L-Sorbose + NADPH + H+ (R07346, EC 1.1.1.289). Catalysed by sorbose reductase: J056_004249, J056_002472.
* L-Fuconate => 2-Dehydro-3-deoxy-L-fuconate. L-Fuconate <=> 2-Dehydro-3-deoxy-L-fuconate + H2O (R03688, EC 4.2.1.68). Catalysed by L-fuconate dehydratase: J056_004201.

Name of this pathway: Fructose and mannose metabolism - Wallemia ichthyophaga
KEGG pathway wic00051
Class: Metabolism > Carbohydrate metabolism

[Modules complete in this genome]
* GDP-Man biosynthesis, Man => GDP-Man (M01015)
* GDP-Man biosynthesis, Fru-6P => GDP-Man (M01000)
